Exopolysaccharide biosynthesis - Sinorhizobium fredii HH103
KEGG pathway sfh00543
Organism: Sinorhizobium fredii HH103 (Prokaryotes > Bacteria > Alphaproteobacteria > Sinorhizobium)
Projected from a reference pathway through KEGG orthologs, so not all of it need apply to this organism.
Class: Metabolism > Glycan biosynthesis and metabolism

Extracellular polysaccharides or exopolysaccharides (EPS) are diverse macromolecules synthesized by microorganisms and secreted into the surrounding environment. Major parts of biofilms for bacterial communities are formed by exopolysaccharides, such as colonic acid, alginate, Psl polysaccharide, poly-N-acetyl-glucosamine and vibrio polysaccharide. Other examples of EPSs include amylovoran and stewartan in plant-pathogenic bacteria, as well as industrially used xanthan.

Genes:
  cyse1 (SFHH103_01206): cyse1 [K00640; EC 2.3.1.30]
  cyse3 (SFHH103_02933): putative serine acetyltransferase [K00640; EC 2.3.1.30]
  SFHH103_05098: Polysaccharide pyruvyl transferase family protein [K16710]
  SFHH103_05100: GT1 glycosyltransferase family protein [K16703; EC 2.4.-.-]
  exoO (SFHH103_05374): ExoO [K16555; EC 2.4.-.-]
  exoM (SFHH103_05375): ExoM [K16556; EC 2.4.-.-]
  exoA (SFHH103_05376): ExoA [K16557; EC 2.4.-.-]
  exoL (SFHH103_05377): ExoL [K16558; EC 2.-.-.-]
  exoU (SFHH103_05382): glycosyltransferase ExoU [K16564; EC 2.4.-.-]
  exoY2 (SFHH103_05384): ExoY2 [K16566]
  exoZ (SFHH103_05388): ExoZ [K16568]
  exoY1 (SFHH103_05660): ExoY1 [K16566]
